Organism: Carpinus fangiana
Source: MapMan bin assignment (PLAZA 5.0)

Genes assigned to this bin (1):
- Cfa017013

MapMan bin: Protein modification > phosphorylation > CMGC protein kinase superfamily > protein kinase (STN)
Identifier: 18.4.3.8
Parent bin: Protein modification > phosphorylation > CMGC protein kinase superfamily
